A KEGG organism pathway
Organism: Mycobacterium stomatepiae (Prokaryotes > Bacteria > Actinomycetota > Mycobacterium)
Genes are placed on KEGG's reference pathway by orthology. The organism may not use every step.

## Reactions
3-Hydroxy-3-(4-methylpent-3-en-1-yl)glutaryl-CoA => 7-Methyl-3-oxo-6-octenoyl-CoA. 3-Hydroxy-3-(4-methylpent-3-en-1-yl)glutaryl-CoA <=> 7-Methyl-3-oxo-6-octenoyl-CoA + Acetate (R08090, EC 4.1.3.4). Catalysed by hydroxymethylglutaryl-CoA lyase: MSTO_17820, MSTO_22300.
7-Methyl-3-oxo-6-octenoyl-CoA => 5-Methylhex-4-enoyl-CoA. 7-Methyl-3-oxo-6-octenoyl-CoA + CoA <=> 5-Methylhex-4-enoyl-CoA + Acetyl-CoA (R08091, EC 2.3.1.16). Catalysed by acetyl-CoA acyltransferase: MSTO_00210, ltp1_1 (MSTO_16640), MSTO_25320, ltp1_2 (MSTO_27530), fadA6 (MSTO_44790), MSTO_44880, MSTO_47510, MSTO_52010.
(2E)-5-Methylhexa-2,4-dienoyl-CoA => 3-Hydroxy-5-methylhex-4-enoyl-CoA. (2E)-5-Methylhexa-2,4-dienoyl-CoA + H2O <=> 3-Hydroxy-5-methylhex-4-enoyl-CoA (R08093, EC 4.2.1.17). Catalysed by enoyl-CoA hydratase: MSTO_12360, echA17 (MSTO_19500), echA8 (MSTO_51070), echA14 (MSTO_56100), MSTO_59290; 3-hydroxyacyl-CoA dehydrogenase / enoyl-CoA hydratase / 3-hydroxybutyryl-CoA epimerase: fadB (MSTO_48200).
3-Hydroxy-5-methylhex-4-enoyl-CoA => 5-Methyl-3-oxo-4-hexenoyl-CoA. 3-Hydroxy-5-methylhex-4-enoyl-CoA + NAD+ <=> 5-Methyl-3-oxo-4-hexenoyl-CoA + NADH + H+ (R08094, EC 1.1.1.35). Catalysed by 3-hydroxyacyl-CoA dehydrogenase / enoyl-CoA hydratase / 3-hydroxybutyryl-CoA epimerase: fadB.
5-Methyl-3-oxo-4-hexenoyl-CoA => 3-Methylcrotonyl-CoA. 5-Methyl-3-oxo-4-hexenoyl-CoA + CoA <=> 3-Methylcrotonyl-CoA + Acetyl-CoA (R08095, EC 2.3.1.16). Catalysed by acetyl-CoA acyltransferase: MSTO_00210, ltp1_1, MSTO_25320, ltp1_2, fadA6, MSTO_44880, MSTO_47510, MSTO_52010.
cis-2-Methyl-5-isopropylhexa-2,5-dienoyl-CoA => 3-Hydroxy-2,6-dimethyl-5-methylene-heptanoyl-CoA. cis-2-Methyl-5-isopropylhexa-2,5-dienoyl-CoA + H2O <=> 3-Hydroxy-2,6-dimethyl-5-methylene-heptanoyl-CoA (R06411, EC 4.2.1.17). Catalysed by enoyl-CoA hydratase: MSTO_12360, echA17, echA8, echA14, MSTO_59290; 3-hydroxyacyl-CoA dehydrogenase / enoyl-CoA hydratase / 3-hydroxybutyryl-CoA epimerase: fadB.
trans-2-Methyl-5-isopropylhexa-2,5-dienoyl-CoA => 3-Hydroxy-2,6-dimethyl-5-methylene-heptanoyl-CoA. trans-2-Methyl-5-isopropylhexa-2,5-dienoyl-CoA + H2O <=> 3-Hydroxy-2,6-dimethyl-5-methylene-heptanoyl-CoA (R06412, EC 4.2.1.17). Catalysed by enoyl-CoA hydratase: MSTO_12360, echA17, echA8, echA14, MSTO_59290; 3-hydroxyacyl-CoA dehydrogenase / enoyl-CoA hydratase / 3-hydroxybutyryl-CoA epimerase: fadB.
Links (R)-(+)-Citronellal and Citronellate. (R)-(+)-Citronellal + NAD+ + H2O <=> Citronellate + NADH + H+ (R08087, EC 1.2.1.-). Catalysed by citronellol/citronellal dehydrogenase: MSTO_20130.
Links (S)-(-)-Citronellal and Citronellate. (S)-(-)-Citronellal + NAD+ + H2O <=> Citronellate + NADH + H+ (R08096, EC 1.2.1.-). Catalysed by citronellol/citronellal dehydrogenase: MSTO_20130.
Links beta-Citronellol and (R)-(+)-Citronellal. beta-Citronellol + NAD+ <=> (R)-(+)-Citronellal + NADH + H+ (R10125, EC 1.1.1.-). Catalysed by citronellol/citronellal dehydrogenase: MSTO_20130.
Links (-)-Citronellol and (S)-(-)-Citronellal. (-)-Citronellol + NAD+ <=> (S)-(-)-Citronellal + NADH + H+ (R10126, EC 1.1.1.-). Catalysed by citronellol/citronellal dehydrogenase: MSTO_20130.

The pathway described above: Pinene, camphor and geraniol degradation - Mycobacterium stomatepiae
KEGG pathway msto00907
Class: Metabolism > Metabolism of terpenoids and polyketides
